Vesicle trafficking > multi-pathway trafficking regulation > vesicle tethering > RAB-GTPase activation > RAB-GTPase-activating protein (RAB-GAP)
Marchantia polymorpha, MapMan bin assignment (MapMan store resource 538)

Identifier: 22.5.2.2.1
Parent bin: Vesicle trafficking > multi-pathway trafficking regulation > vesicle tethering > RAB-GTPase activation

Genes assigned to this bin (11):
- mapoly0028s0025
- mapoly0111s0053
- mapoly0002s0075
- mapoly0046s0105
- mapoly0056s0046
- mapoly0202s0008
- mapoly0061s0004
- mapoly0032s0079
- mapoly0019s0033
- mapoly0045s0037
- mapoly0140s0008
